Pyrimidine synthesis in Bacteroides fragilis str DS 208
Subsystem of AGORA2 Bacteroides fragilis str DS 208, a genome-scale metabolic model of Bacteroides fragilis str DS 208, version 2.01. It holds 12 reactions and 19 genes.

1. Carbamoyl-Phosphate Synthase (Glutamine-Hydrolysing), EC 6.3.5.5
   2 ATP + L-glutamine + Water + Bicarbonate => 2 ADP + Carbamoyl phosphate + L-glutamate + 2 proton + hydrogenphosphate  (cytosol)
   Genes: M072_RS09205 and (M072_RS09210 or M072_RS03735)

2. aspartate carbamoyltransferase, EC 2.1.3.2
   L-aspartate + Carbamoyl phosphate => N-Carbamoyl-L-aspartate + proton + hydrogenphosphate  (cytosol)
   Genes: M072_RS11055 or M072_RS11060

3. Dihydroorotase, EC 3.5.2.3
   (S)-dihydroorotate + Water <=> N-Carbamoyl-L-aspartate + proton  (cytosol)
   Genes: M072_RS07560

4. CTP Synthase (Glutamine), EC 6.3.4.2
   ATP + L-glutamine + Water + UTP => ADP + CTP + L-glutamate + 2 proton + hydrogenphosphate  (cytosol)
   Genes: M072_RS09640

5. dihydoorotic acid dehydrogenase (quinone8), EC 1.3.5.2
   (S)-dihydroorotate + Ubiquinone-8 => Orotate + Ubiquinol-8  (cytosol)
   Genes: (M072_RS10450 and M072_RS10455) or M072_RS11270

6. Orotidine-5-phosphate pyrophosphate phosphoribosyltransferase, EC 2.4.2.10
   Orotate + 5-Phospho-alpha-D-ribose 1-diphosphate => Orotidine 5-phosphate + Diphosphate  (cytosol)
   Genes: M072_RS18005

7. Orotidine-5-Phosphate Decarboxylase, EC 4.1.1.23
   proton + Orotidine 5-phosphate => Carbon dioxide + UMP  (cytosol)
   Genes: M072_RS16445

8. dihydroorotic acid (menaquinone-8), EC 1.3.5.2
   (S)-dihydroorotate + Menaquinone 8 => Menaquinol 8 + Orotate  (cytosol)
   Genes: (M072_RS10450 and M072_RS10455) or M072_RS11270

9. Uridine Kinase (ATP:Uridine), EC 2.7.1.213, 2.7.1.48
   ATP + Uridine => ADP + proton + UMP  (cytosol)
   Genes: M072_RS07240 or M072_RS02235

10. uridine kinase (GTP:Uridine), EC 2.7.1.48
   GTP + Uridine => GDP + proton + UMP  (cytosol)
   Genes: M072_RS07240 or M072_RS02235

11. uridine kinase (ITP:Uridine), EC 2.7.1.48
   ITP(3-) + Uridine => proton + IDP(3-) + UMP  (cytosol)
   Genes: M072_RS02235 or M072_RS07240

12. yUMP synthetase, EC 4.2.1.70
   alpha-D-Ribose 5-phosphate + uracil <=> Water + Pseudouridine 5-phosphate  (cytosol)
   Genes: (M072_RS19740 and M072_RS16370) or unknown genes and M072_RS18105 and M072_RS15405 and unknown gene and M072_RS03830)

Genes: M072_RS11055, M072_RS11060, M072_RS09205, M072_RS09210, M072_RS03735, M072_RS09640, M072_RS10450, M072_RS10455, M072_RS11270, M072_RS07560, M072_RS16445, M072_RS18005, M072_RS07240, M072_RS02235, M072_RS19740, M072_RS16370, M072_RS18105, M072_RS15405, M072_RS03830